# Pyrimidine metabolism - Massilia varians
KEGG pathway mvar00240
Organism: Massilia varians (Prokaryotes > Bacteria > Betaproteobacteria > Massilia)
The steps and any description are KEGG's general ones. This genome's genes are matched to them by orthology.
Class: Metabolism > Nucleotide metabolism

[Pyrimidine degradation, uracil => beta-alanine, thymine => 3-aminoisobutanoate (module M00046, complete in this genome)]
1) Uracil <=> 5,6-Dihydrouracil. 5,6-Dihydrouracil + NAD+ <=> Uracil + NADH + H+ (R00977, EC 1.3.1.1). Catalysed by dihydropyrimidine dehydrogenase (NAD+) subunit PreT: MasN3_13330; dihydropyrimidine dehydrogenase (NAD+) subunit PreA: MasN3_13340.
2) 5,6-Dihydrouracil <=> 3-Ureidopropionate. 5,6-Dihydrouracil + H2O <=> 3-Ureidopropionate (R02269, EC 3.5.2.2). Catalysed by dihydropyrimidinase: dht (MasN3_13360).
3) 3-Ureidopropionate => beta-Alanine. 3-Ureidopropionate + H2O <=> beta-Alanine + CO2 + Ammonia (R00905, EC 3.5.1.6). Catalysed by beta-ureidopropionase / N-carbamoyl-L-amino-acid hydrolase: MasN3_13370, MasN3_13390.
4) New starting compound: Thymine <=> (R)-5,6-Dihydrothymine. (R)-5,6-Dihydrothymine + NAD+ <=> Thymine + NADH + H+ (R11026, EC 1.3.1.1). Catalysed by dihydropyrimidine dehydrogenase (NAD+) subunit PreT: MasN3_13330; dihydropyrimidine dehydrogenase (NAD+) subunit PreA: MasN3_13340.
5) (R)-5,6-Dihydrothymine <=> (R)-3-Ureidoisobutyrate. (R)-5,6-Dihydrothymine + H2O <=> (R)-3-Ureidoisobutyrate (R03055, EC 3.5.2.2). Catalysed by dihydropyrimidinase: dht.
6) (R)-3-Ureidoisobutyrate => (R)-3-Amino-2-methylpropanoate. (R)-3-Ureidoisobutyrate + H2O <=> (R)-3-Amino-2-methylpropanoate + CO2 + Ammonia (R04666, EC 3.5.1.6). Catalysed by beta-ureidopropionase / N-carbamoyl-L-amino-acid hydrolase: MasN3_13370, MasN3_13390.

[Pyrimidine deoxyribonucleotide biosynthesis, UDP => dTTP (module M00938, complete in this genome)]
1) UDP => dUDP. dUDP + Thioredoxin disulfide + H2O <=> Thioredoxin + UDP (R02018, EC 1.17.4.1). Catalysed by ribonucleoside-diphosphate reductase alpha chain: MasN3_10000, MasN3_45310; ribonucleoside-diphosphate reductase beta chain: nrdB (MasN3_45300).
2) dUDP <=> dUTP. ATP + dUDP <=> ADP + dUTP (R02331, EC 2.7.4.6). Catalysed by nucleoside-diphosphate kinase: ndk (MasN3_37330).
3) dUTP => dUMP. dUTP + H2O <=> dUMP + Diphosphate (R02100, EC 3.6.1.23). Catalysed by dUTP diphosphatase: dut (MasN3_41690).
4) dUMP => dTMP. dUMP + 5,10-Methylenetetrahydrofolate <=> Dihydrofolate + dTMP (R02101, EC 2.1.1.45). Catalysed by thymidylate synthase: thyA (MasN3_24410).
5) dTMP => dTDP. ATP + dTMP <=> ADP + dTDP (R02094, EC 2.7.4.9). Catalysed by dTMP kinase: tmk (MasN3_25510).
6) dTDP <=> dTTP. ATP + dTDP <=> ADP + dTTP (R02093, EC 2.7.4.6). Catalysed by nucleoside-diphosphate kinase: ndk.

[Pyrimidine ribonucleotide biosynthesis, UMP => UDP/UTP,CDP/CTP (module M00052, complete in this genome)]
1) UMP <=> UDP. ATP + UMP <=> ADP + UDP (R00158, EC 2.7.4.22). Catalysed by uridylate kinase: pyrH (MasN3_31230).
2) UDP <=> UTP. ATP + UDP <=> ADP + UTP (R00156, EC 2.7.4.6). Catalysed by nucleoside-diphosphate kinase: ndk.
3) UTP => CTP. ATP + UTP + Ammonia <=> ADP + Orthophosphate + CTP (R00571, EC 6.3.4.2). Catalysed by CTP synthase: pyrG (MasN3_39300). Alternatively: ATP + UTP + L-Glutamine + H2O <=> ADP + Orthophosphate + CTP + L-Glutamate (R00573, EC 6.3.4.2). Catalysed by CTP synthase: pyrG.
4) CTP <=> CDP. ATP + CDP <=> ADP + CTP (R00570, EC 2.7.4.6). Catalysed by nucleoside-diphosphate kinase: ndk.

[Deoxyribonucleotide biosynthesis, ADP/GDP/CDP/UDP => dATP/dGTP/dCTP/dUTP (module M00053, complete in this genome)]
1) ADP => dADP. dADP + Thioredoxin disulfide + H2O <=> Thioredoxin + ADP (R02017, EC 1.17.4.1). Catalysed by ribonucleoside-diphosphate reductase alpha chain: MasN3_10000, MasN3_45310; ribonucleoside-diphosphate reductase beta chain: nrdB.
2) dADP => dATP. ATP + dADP <=> ADP + dATP (R01137, EC 2.7.4.6). Catalysed by nucleoside-diphosphate kinase: ndk.
3) New starting compound: GDP => dGDP. dGDP + Thioredoxin disulfide + H2O <=> GDP + Thioredoxin (R02019, EC 1.17.4.1). Catalysed by ribonucleoside-diphosphate reductase alpha chain: MasN3_10000, MasN3_45310; ribonucleoside-diphosphate reductase beta chain: nrdB.
4) dGDP => dGTP. ATP + dGDP <=> ADP + dGTP (R01857, EC 2.7.4.6). Catalysed by nucleoside-diphosphate kinase: ndk.
5) New starting compound: CDP => dCDP. dCDP + Thioredoxin disulfide + H2O <=> Thioredoxin + CDP (R02024, EC 1.17.4.1). Catalysed by ribonucleoside-diphosphate reductase alpha chain: MasN3_10000, MasN3_45310; ribonucleoside-diphosphate reductase beta chain: nrdB.
6) dCDP <=> dCTP. ATP + dCDP <=> ADP + dCTP (R02326, EC 2.7.4.6). Catalysed by nucleoside-diphosphate kinase: ndk.
7) New starting compound: UDP => dUDP. Reaction R02018 (MasN3_10000, MasN3_45310, nrdB), as in step 1 of module M00938.
8) dUDP <=> dUTP. Reaction R02331 (ndk), as in step 2 of module M00938.

[De novo pyrimidine biosynthesis, glutamine (+ PRPP) => UMP (module M00051, partly present)]
1) L-Glutamine => Carbamoyl phosphate. 2 ATP + L-Glutamine + HCO3- + H2O <=> 2 ADP + Orthophosphate + L-Glutamate + Carbamoyl phosphate (R00575, EC 6.3.5.5). Catalysed by carbamoyl-phosphate synthase large subunit: carB (MasN3_21540); carbamoyl-phosphate synthase small subunit: carA (MasN3_21530).
2) Carbamoyl phosphate => N-Carbamoyl-L-aspartate. Carbamoyl phosphate + L-Aspartate <=> Orthophosphate + N-Carbamoyl-L-aspartate (R01397, EC 2.1.3.2). Catalysed by aspartate carbamoyltransferase catalytic subunit: pyrB (MasN3_44920).
3) N-Carbamoyl-L-aspartate <=> (S)-Dihydroorotate. (S)-Dihydroorotate + H2O <=> N-Carbamoyl-L-aspartate (R01993, EC 3.5.2.3). Catalysed by dihydroorotase: pyrC' (MasN3_44910), pyrC (MasN3_49100).
4) (S)-Dihydroorotate <=> Orotate. (S)-Dihydroorotate + Quinone <=> Orotate + Hydroquinone (R01868, EC 1.3.5.2). Catalysed by dihydroorotate dehydrogenase: pyrD (MasN3_41800).
5) Orotate + 5-Phospho-alpha-D-ribose 1-diphosphate <=> Orotidine 5'-phosphate. Orotidine 5'-phosphate + Diphosphate <=> Orotate + 5-Phospho-alpha-D-ribose 1-diphosphate (R01870, EC 2.4.2.10). Catalysed by orotate phosphoribosyltransferase: pyrE (MasN3_10150).
6) Orotidine 5'-phosphate => UMP. Orotidine 5'-phosphate <=> UMP + CO2 (R00965, EC 4.1.1.23). Catalysed by orotidine-5'-phosphate decarboxylase: pyrF (MasN3_14770).

[Further reactions]
  3-Oxopropanoate => 3-Hydroxypropanoate. 3-Hydroxypropanoate + NADP+ <=> 3-Oxopropanoate + NADPH + H+ (R09289, EC 1.1.1.-). Catalysed by 3-hydroxy acid dehydrogenase / malonic semialdehyde reductase: MasN3_18400.
  Uracil => UMP. UMP + Diphosphate <=> Uracil + 5-Phospho-alpha-D-ribose 1-diphosphate (R00966, EC 2.4.2.9). Catalysed by uracil phosphoribosyltransferase: upp (MasN3_24630); pyrimidine operon attenuation protein / uracil phosphoribosyltransferase: pyrR (MasN3_44930).
  UMP => Uridine. UMP + H2O <=> Uridine + Orthophosphate (R00963, EC 3.1.3.5). Catalysed by 5'-nucleotidase: MasN3_12980; 5'/3'-nucleotidase: surE (MasN3_37410).
  Uridine => UMP. ATP + Uridine <=> ADP + UMP (R00964, EC 2.7.1.48). Catalysed by uridine kinase: udk (MasN3_11220).
  Uracil <=> Pseudouridine 5'-phosphate. Uracil + D-Ribose 5-phosphate <=> Pseudouridine 5'-phosphate + H2O (R01055, EC 4.2.1.70). Catalysed by pseudouridylate synthase: psuG (MasN3_13150).
  UMP => Uracil. UMP + H2O <=> Uracil + D-Ribose 5-phosphate (R12955, EC 3.2.2.10). Catalysed by pyrimidine/purine-5'-nucleotide nucleosidase: MasN3_24130.
  Uridine => UMP. UTP + Uridine <=> UDP + UMP (R00967). Catalysed by uridine kinase: udk.
  Uridine => UMP. GTP + Uridine <=> GDP + UMP (R00968, EC 2.7.1.48). Catalysed by uridine kinase: udk.
  Uridine => UMP. ITP + Uridine <=> IDP + UMP (R00970). Catalysed by uridine kinase: udk.
  Uridine => UMP. dGTP + Uridine <=> dGDP + UMP (R01880). Catalysed by uridine kinase: udk.
  Uridine => UMP. dTTP + Uridine <=> dTDP + UMP (R02097). Catalysed by uridine kinase: udk.
  Uridine => UMP. dCTP + Uridine <=> dCDP + UMP (R02327). Catalysed by uridine kinase: udk.
  Uridine => UMP. dUTP + Uridine <=> dUDP + UMP (R02332). Catalysed by uridine kinase: udk.
  dUMP => dUDP. ATP + dUMP <=> ADP + dUDP (R02098, EC 2.7.4.9). Catalysed by dTMP kinase: tmk.
  dUMP => Deoxyuridine. dUMP + H2O <=> Deoxyuridine + Orthophosphate (R02102, EC 3.1.3.5, 3.1.3.89). Catalysed by 5'-nucleotidase: MasN3_12980; 5'/3'-nucleotidase: surE; 5'-nucleotidase: MasN3_32620.
  Deoxyuridine => dUMP. ATP + Deoxyuridine <=> ADP + dUMP (R02099, EC 2.7.1.21). Catalysed by thymidine kinase: tdk (MasN3_23370).
  Deoxyuridine <=> Uracil. Deoxyuridine + Orthophosphate <=> Uracil + 2-Deoxy-D-ribose 1-phosphate (R02484, EC 2.4.2.4). Catalysed by thymidine phosphorylase: deoA (MasN3_13210).
  dTMP => Thymidine. dTMP + H2O <=> Thymidine + Orthophosphate (R01569, EC 3.1.3.5, 3.1.3.89). Catalysed by 5'-nucleotidase: MasN3_12980; 5'/3'-nucleotidase: surE; 5'-nucleotidase: MasN3_32620.
  Thymidine => dTMP. ATP + Thymidine <=> ADP + dTMP (R01567, EC 2.7.1.21). Catalysed by thymidine kinase: tdk.
  dTMP => Thymine. dTMP + H2O <=> Thymine + 2-Deoxy-D-ribose 1-phosphate (R12956, EC 3.2.2.10). Catalysed by pyrimidine/purine-5'-nucleotide nucleosidase: MasN3_24130.
  Thymidine <=> Thymine + 2-Deoxy-D-ribose 1-phosphate. Thymidine + Orthophosphate <=> Thymine + 2-Deoxy-D-ribose 1-phosphate (R01570, EC 2.4.2.4). Catalysed by thymidine phosphorylase: deoA.
  dTTP => dTMP. dTTP + H2O <=> dTMP + Diphosphate (R11323, EC 3.6.1.-). Catalysed by nucleoside triphosphate pyrophosphatase: MasN3_43510.
  UTP => UMP. UTP + H2O <=> UMP + Diphosphate (R00662, EC 3.6.1.-). Catalysed by nucleoside triphosphate pyrophosphatase: MasN3_43510; UTP pyrophosphatase: MasN3_19570.
  CTP => CMP. CTP + H2O <=> CMP + Diphosphate (R00515, EC 3.6.1.-). Catalysed by nucleoside triphosphate pyrophosphatase: MasN3_43510.
  CMP => Cytosine. CMP + H2O <=> Cytosine + D-Ribose 5-phosphate (R00510, EC 3.2.2.10). Catalysed by pyrimidine/purine-5'-nucleotide nucleosidase: MasN3_24130.
  Cytosine => Uracil. Cytosine + H2O <=> Uracil + Ammonia (R00974, EC 3.5.4.1). Catalysed by cytosine/creatinine deaminase: MasN3_43050.
  Cytidine => CMP. ATP + Cytidine <=> ADP + CMP (R00513, EC 2.7.1.48). Catalysed by uridine kinase: udk.
  CMP => Cytidine. CMP + H2O <=> Cytidine + Orthophosphate (R00511, EC 3.1.3.5). Catalysed by 5'-nucleotidase: MasN3_12980; 5'/3'-nucleotidase: surE.
  Cytidine => CMP. UTP + Cytidine <=> UDP + CMP (R00516). Catalysed by uridine kinase: udk.
  CMP <=> CDP. ATP + CMP <=> ADP + CDP (R00512, EC 2.7.4.25). Catalysed by CMP/dCMP kinase: cmk (MasN3_16260).
  dCMP => Deoxycytidine. dCMP + H2O <=> Deoxycytidine + Orthophosphate (R01664, EC 3.1.3.5, 3.1.3.89). Catalysed by 5'-nucleotidase: MasN3_12980; 5'/3'-nucleotidase: surE; 5'-nucleotidase: MasN3_32620.
  dCMP <=> dCDP. ATP + dCMP <=> ADP + dCDP (R01665, EC 2.7.4.25). Catalysed by CMP/dCMP kinase: cmk.
  2'-Deoxy-5-hydroxymethylcytidine-5'-diphosphate => 2'-Deoxy-5-hydroxymethylcytidine-5'-triphosphate. 2'-Deoxy-5-hydroxymethylcytidine-5'-diphosphate + ATP <=> 2'-Deoxy-5-hydroxymethylcytidine-5'-triphosphate + ADP (R00139, EC 2.7.4.6). Catalysed by nucleoside-diphosphate kinase: ndk.
  Deoxycytidine => Deoxyuridine. Deoxycytidine + H2O <=> Deoxyuridine + Ammonia (R02485, EC 3.5.4.5). Catalysed by cytidine deaminase: cdd (MasN3_13220).
  dCTP => dUTP. dCTP + H2O <=> dUTP + Ammonia (R02325, EC 3.5.4.13). Catalysed by dCTP deaminase: dcd (MasN3_24360).
  Cytidine => CMP. GTP + Cytidine <=> GDP + CMP (R00517, EC 2.7.1.48). Catalysed by uridine kinase: udk.
  Cytidine => CMP. dATP + Cytidine <=> dADP + CMP (R01548). Catalysed by uridine kinase: udk.
  Cytidine => Uridine. Cytidine + H2O <=> Uridine + Ammonia (R01878, EC 3.5.4.5). Catalysed by cytidine deaminase: cdd.
  Cytidine => CMP. dGTP + Cytidine <=> dGDP + CMP (R02091). Catalysed by uridine kinase: udk.
  Cytidine => CMP. dCTP + Cytidine <=> dCDP + CMP (R02371). Catalysed by uridine kinase: udk.
  Cytidine => CMP. dUTP + Cytidine <=> dUDP + CMP (R02372). Catalysed by uridine kinase: udk.
  5-Methylcytosine => Thymine. 5-Methylcytosine + H2O <=> Thymine + Ammonia (R01411, EC 3.5.4.1). Catalysed by cytosine/creatinine deaminase: MasN3_43050.
  2',3'-Cyclic UMP => 3'-UMP. 2',3'-Cyclic UMP + H2O <=> 3'-UMP (R03538, EC 3.1.4.16). Catalysed by 2',3'-cyclic-nucleotide 2'-phosphodiesterase / 3'-nucleotidase: cpdB (MasN3_24170).
  3'-UMP => Uridine. 3'-UMP + H2O <=> Uridine + Orthophosphate (R01877, EC 3.1.3.6). Catalysed by 2',3'-cyclic-nucleotide 2'-phosphodiesterase / 3'-nucleotidase: cpdB; 5'/3'-nucleotidase: surE.
  2',3'-Cyclic CMP => 3'-CMP. 2',3'-Cyclic CMP + H2O <=> 3'-CMP (R03929, EC 3.1.4.16). Catalysed by 2',3'-cyclic-nucleotide 2'-phosphodiesterase / 3'-nucleotidase: cpdB.
  3'-CMP => Cytidine. 3'-CMP + H2O <=> Cytidine + Orthophosphate (R02370, EC 3.1.3.6). Catalysed by 2',3'-cyclic-nucleotide 2'-phosphodiesterase / 3'-nucleotidase: cpdB; 5'/3'-nucleotidase: surE.

[Compounds on the reference map, across all species]
UDP; DNA; RNA; CMP; CTP; L-Glutamine; UTP; Urea; beta-Alanine; UMP; Uracil; CDP; 5-Phospho-alpha-D-ribose 1-diphosphate; Carbamoyl phosphate; Thymine; Thymidine; 3-Oxopropanoate; dCMP; Orotate; Uridine; (S)-Dihydroorotate; dTDP; dTMP; dUMP; Cytosine; Malonate; 5,6-Dihydrouracil; N-Carbamoyl-L-aspartate; dCTP; dTTP; dUTP; Cytidine; Deoxyuridine; 2-Deoxy-D-ribose 1-phosphate; dCDP; Barbiturate; Deoxycytidine; 3',5'-Cyclic CMP; 3-Hydroxypropanoate; Orotidine 5'-phosphate; Pseudouridine 5'-phosphate; (R)-3-Amino-2-methylpropanoate; dUDP; 3'-UMP; Carbamate; Pseudouridine; Methylmalonate; 2',3'-Cyclic CMP; 2',3'-Cyclic UMP; 5-Methylcytosine; 3-Ureidopropionate; 5-Hydroxymethyldeoxycytidylate; 5-Methylbarbiturate; 3'-CMP; P1,P4-Bis(5'-uridyl) tetraphosphate; 2'-Deoxy-5-hydroxymethylcytidine-5'-diphosphate; 2'-Deoxy-5-hydroxymethylcytidine-5'-triphosphate; 3-Oxo-3-ureidopropanoate; (Z)-3-Ureidoacrylate peracid; (Z)-3-Peroxyaminoacrylate; Aminoacrylate; Ureidoacrylate; 3-Oxo-3-ureidoisobutyrate; (R)-5,6-Dihydrothymine; (R)-3-Ureidoisobutyrate; 3',5'-Cyclic UMP

[Modules complete in this genome]
  Pyrimidine degradation, uracil => beta-alanine, thymine => 3-aminoisobutanoate (M00046)
  Pyrimidine ribonucleotide biosynthesis, UMP => UDP/UTP,CDP/CTP (M00052)
  Deoxyribonucleotide biosynthesis, ADP/GDP/CDP/UDP => dATP/dGTP/dCTP/dUTP (M00053)
  Pyrimidine deoxyribonucleotide biosynthesis, UDP => dTTP (M00938)

[Related pathways]
  Pentose phosphate pathway; Arginine biosynthesis; Alanine, aspartate and glutamate metabolism; Valine, leucine and isoleucine degradation; beta-Alanine metabolism
